A KEGG organism pathway
Organism: Gordonia phthalatica (Prokaryotes > Bacteria > Actinomycetota > Gordonia)
Projected from a reference pathway through KEGG orthologs, so not all of it need apply to this organism.
Only part of this genome's gene assignments is listed here.

Reactions:
* 3-Hydroxy-3-(4-methylpent-3-en-1-yl)glutaryl-CoA => 7-Methyl-3-oxo-6-octenoyl-CoA. 3-Hydroxy-3-(4-methylpent-3-en-1-yl)glutaryl-CoA <=> 7-Methyl-3-oxo-6-octenoyl-CoA + Acetate (R08090, EC 4.1.3.4). Catalysed by hydroxymethylglutaryl-CoA lyase: ACH46_08950.
* 7-Methyl-3-oxo-6-octenoyl-CoA => 5-Methylhex-4-enoyl-CoA. 7-Methyl-3-oxo-6-octenoyl-CoA + CoA <=> 5-Methylhex-4-enoyl-CoA + Acetyl-CoA (R08091, EC 2.3.1.16). Catalysed by acetyl-CoA acyltransferase: ACH46_00310, ACH46_08050, ACH46_17495, ACH46_17635, ACH46_19355, ACH46_19835.
* (2E)-5-Methylhexa-2,4-dienoyl-CoA => 3-Hydroxy-5-methylhex-4-enoyl-CoA. (2E)-5-Methylhexa-2,4-dienoyl-CoA + H2O <=> 3-Hydroxy-5-methylhex-4-enoyl-CoA (R08093, EC 4.2.1.17). Catalysed by enoyl-CoA hydratase: ACH46_05605, ACH46_16710; 3-hydroxyacyl-CoA dehydrogenase / enoyl-CoA hydratase / 3-hydroxybutyryl-CoA epimerase: ACH46_19615.
* 3-Hydroxy-5-methylhex-4-enoyl-CoA => 5-Methyl-3-oxo-4-hexenoyl-CoA. 3-Hydroxy-5-methylhex-4-enoyl-CoA + NAD+ <=> 5-Methyl-3-oxo-4-hexenoyl-CoA + NADH + H+ (R08094, EC 1.1.1.35). Catalysed by 3-hydroxyacyl-CoA dehydrogenase / enoyl-CoA hydratase / 3-hydroxybutyryl-CoA epimerase: ACH46_19615.
* 5-Methyl-3-oxo-4-hexenoyl-CoA => 3-Methylcrotonyl-CoA. 5-Methyl-3-oxo-4-hexenoyl-CoA + CoA <=> 3-Methylcrotonyl-CoA + Acetyl-CoA (R08095, EC 2.3.1.16). Catalysed by acetyl-CoA acyltransferase: ACH46_00310, ACH46_08050, ACH46_17495, ACH46_17635, ACH46_19355, ACH46_19835.
* cis-2-Methyl-5-isopropylhexa-2,5-dienoyl-CoA => 3-Hydroxy-2,6-dimethyl-5-methylene-heptanoyl-CoA. cis-2-Methyl-5-isopropylhexa-2,5-dienoyl-CoA + H2O <=> 3-Hydroxy-2,6-dimethyl-5-methylene-heptanoyl-CoA (R06411, EC 4.2.1.17). Catalysed by enoyl-CoA hydratase: ACH46_05605, ACH46_16710; 3-hydroxyacyl-CoA dehydrogenase / enoyl-CoA hydratase / 3-hydroxybutyryl-CoA epimerase: ACH46_19615.
* trans-2-Methyl-5-isopropylhexa-2,5-dienoyl-CoA => 3-Hydroxy-2,6-dimethyl-5-methylene-heptanoyl-CoA. trans-2-Methyl-5-isopropylhexa-2,5-dienoyl-CoA + H2O <=> 3-Hydroxy-2,6-dimethyl-5-methylene-heptanoyl-CoA (R06412, EC 4.2.1.17). Catalysed by enoyl-CoA hydratase: ACH46_05605, ACH46_16710; 3-hydroxyacyl-CoA dehydrogenase / enoyl-CoA hydratase / 3-hydroxybutyryl-CoA epimerase: ACH46_19615.

Name of this pathway: Pinene, camphor and geraniol degradation - Gordonia phthalatica
KEGG pathway goq00907
Class: Metabolism > Metabolism of terpenoids and polyketides
